Disorders of fructose metabolism
Organism: Gallus gallus. WikiPathways WP5178.
This pathway was inferred from Homo sapiens pathway WP5178.gpml (WP5178_r141376) with a 100.0% conversion rate.
Classified as: enterocyte; D-glyceric aciduria; retinitis pigmentosa; carbohydrate metabolic pathway; fructose-1,6-bisphosphatase deficiency; hereditary fructose intolerance syndrome; inborn error of fructose metabolism pathway; congenital disorder of glycosylation; essential fructosuria; hepatocyte

Fructose is converted into fructose-1-phosphate, this reaction is facilitated by fructokinase (also called ketohexokinase)(encoded by KHK). Connected to this reaction is the metabolic disease "essential fructosuria" which causes a deficiency in fructokinase. After this fructose-1-phosphate is converted into glyceraldehyde and dihydroxyacetone-phosphate, this is facilitated by aldolase B (encoded by ALDOB). connected to this reaction is the metabolic disease "hereditary fructose intolerance", which is the result of the absence of aldolase B. The glyceraldehyde produced from this reaction will be converted into D-glycerate through the activity of Aldehyde dehydrogenase 1 family, member A1 or ALDH1A1 (encoded by the ALDH1A1 gene). The D-glycerate will be converted (according to the book) into 2-Phosphoglyceric acid through the activity of Glycerate kinase (encoded by GLYCTK), connected to this reaction is the metabolic disease "glycerate kinase deficiency" which results in the accumulation of D-glycerate. The resulting 2-phosphoglyceric acid then goes through a series of reactions resulting in pyruvate.

Another entry into this pathway is through the conversion of glucose-6-phosphate into fructose-6-phosphate through glucose-6-phosphate isomerase (encoded by GPI). The fructose-6-phosphate can be converted into fructose-1,6-biphosphate through phosphofructokinase (encoded by PFKL). Fructose-1,6-biphosphate can be converted into fructose-6-phosphate by fructose-1,6-biphosphatase, connected to this reaction is the metabolic disease "Fructose-1,6-biphosphatase deficiency". When going further, the fructose-1,6-biphosphate is converted into dihydroxyacetone-phosphate and glyceraldehyde-3-phosphate through the activity of aldolase B, this reaction is also affected by hereditary fructose intolerance. The glyceraldehyde-3-phosphate is then eventually turned into pyruvate through a series of reactions. The dihydroxyacetone-phosphate resulting from the aldolase B involved reactions can be converted into glyceraldehyde-3-phosphate through the activity of triose-phosphate isomerase (encoded by TPI1).
This pathway is based on the fructose metabolism pathway (Chapter 18, Figure 18.5) in the book Physicians Guide to the Diagnosis, Treatment, and Follow-Up of Inherited Metabolic Diseases (ed. 4) by Nenad Blau, Marinus Duran, K Michael Gibson, Carlo Dionisi.(ISBN 3642403360 (978-3642403361))

How the pathway is wired (the order is not curated; it follows the arrows of the diagram):
1. Glucose leads to Glucose (catalysed by SLC2A2, SLC5A1; linked disease: Fanconi-Bickel syndrome, Intestinal glucose-galactose malabsorption; dashed line)
2. Glucose leads to Glc-1-P (dashed line)
3. Glc-1-P <-> Glycogen (dashed line)
4. Glc-1-P is converted to Glc-6-P (catalysed by PGM1; linked disease: Phosphoglucomutase 1 deficiency; dashed line; Rhea 23536)
5. Glc-6-P leads to Glc 6-P [endoplasmic reticulum] (dashed line)
6. Glc 6-P [endoplasmic reticulum] is converted to Glc [endoplasmic reticulum] (catalysed by G6PC1 [endoplasmic reticulum]; linked disease: Glucose-6-phosphatase deficiency; dashed line; Rhea 16689)
7. Glc [endoplasmic reticulum] leads to Glc (dashed line)
8. Sorbitol leads to Sorbitol
9. Sorbitol is converted to Fructose (catalysed by SORD; linked disease: Sorbitol dehydrogenase deficiency with peripheral neuropathy; Reactome R-HSA-5652195.5)
10. Fructose is converted to Frc-6-P (catalysed by HK1; linked disease: Hexokinase deficiency, NEDVIBA, HMSNR, Retinitis pigmentosa 79; dashed line; Rhea 16125)
11. Fructose is converted to Frc-1-P (catalysed by KHK; linked disease: Ketohexokinase deficiency; Rhea 18145)
12. Frc-6-P <=> Glc-6-P (catalysed by GPI; linked disease: Glucose phosphate isomerase deficiency; Rhea 11816)
13. Frc-6-P is converted to Frc-1,6-P2 (catalysed by PFKL; Rhea 16109)
14. Frc-1,6-P2 is converted to Frc-6-P (catalysed by FBP1; linked disease: Fructose-1,6-biphosphatase deficiency; Rhea 11064)
15. Frc-1,6-P2 is converted to Dihydroxyacetone-P + Glyceraldehyde-3-P (catalysed by ALDOB; linked disease: Aldolase B deficiency; Rhea 14729)
16. Dihydroxyacetone-P <=> Glyceraldehyde-3-P (catalysed by TPI1; linked disease: Triosephosphate isomerase deficiency; Rhea 18585)
17. Glyceraldehyde-3-P leads to [Glycolosis and gluconeogenesis]
18. [Glycolosis and gluconeogenesis] leads to Pyruvate
19. Frc-1-P is converted to Glyceraldehyde + Dihydroxyacetone-P (catalysed by ALDOB; linked disease: Aldolase B deficiency; Rhea 30851)
20. Glyceraldehyde is converted to D-glycerate (catalysed by ALDH1A1; Rhea 30783)
21. D-glycerate is converted to 2-P-Glycerate (catalysed by GLYCTK; linked disease: Glycerate kinase deficiency; Rhea 27378; this is the reaction as it is in the referred book. This reaction should not be possible in humans according to databases. However, it is possible in E.coli K12 bacteria which are part of the human intestinal flora.)
22. 2-P-Glycerate leads to Pyruvate
23. Sucrose is converted to Fructose + Glucose (Rhea 33796)
24. Fructose leads to Fructose

Members (14): SLC2A2, ALDH1A1, PGM1, GLYCTK, PFKL, GPI, G6PC1, SORD, FBP1, SLC5A1, TPI1, KHK, ALDOB, HK1

Compounds: Sorbitol (CHEBI:30911), Glc-1-P (CHEBI:16077), Glyceraldehyde-3-P (CHEBI:29052), Glyceraldehyde (CHEBI:17378), Sucrose (CHEBI:17992), Glucose (CHEBI:17234), Frc-1,6-P2 (CHEBI:32966), Frc-6-P (CHEBI:57634), Glycogen (CHEBI:28087), Fructose (CHEBI:28645), 2-P-Glycerate (CHEBI:17835), Pyruvate (CHEBI:15361), D-glycerate (CHEBI:16659), Frc-1-P (CHEBI:138881), Dihydroxyacetone-P (CHEBI:16108), Glc-6-P (CHEBI:58225), Glc (CHEBI:17234), Glc 6-P (CHEBI:4170)

Linked pathways: Glycolosis and gluconeogenesis
Diagram labels: In erythrocytes; In Schwann cells; Occurs in erythrocytes; In erythrocytes and saliva; Legend; Pathway; Disease; Metabolite; Metabolite in alternative pathway for second entry into main pathway; Gene; Enterocyte; In fibroblasts; Liver cell
Literature for components:
- ALDH1A1: PMID 23444097
- PFKL: PMID 24862258
- GPI: PMID 28803808
- KHK: PMID 12941785
- ALDOB: PMID 2056525
References:
- Blau N, Duran M, Gibson KM, Dionisi-Vici C (2014) Physician's Guide to the Diagnosis, Treatment, and Follow-Up of Inherited Metabolic Diseases, Chapter 18 ISBN 978-3-642-40337-8. DOI 10.1007/978-3-642-40337-8
- Sass JO et al. (2010) D-glyceric aciduria is caused by genetic deficiency of D-glycerate kinase (GLYCTK). Hum Mutat. PMID 20949620
- Mojzikova R et al. (2018) Two novel mutations (p.(Ser160Pro) and p.(Arg472Cys)) causing glucose-6-phosphate isomerase deficiency are associated with erythroid dysplasia and inappropriately suppressed hepcidin. Blood Cells Mol Dis. PMID 28803808
- Sciacovelli M et al. (2014) The metabolic alterations of cancer cells. Methods Enzymol. PMID 24862258
- Neidhardt, F.C. et al. (2001) Escherichia coli https://doi.org/10.1016/B978-0-12-809633-8.06393-7. DOI 10.1016/B978-0-12-809633-8.06393-7
- Asipu A et al. (2003) Properties of normal and mutant recombinant human ketohexokinases and implications for the pathogenesis of essential fructosuria. Diabetes. PMID 12941785
- Yoval-Sánchez B et al. (2013) New insights into the half-of-the-sites reactivity of human aldehyde dehydrogenase 1A1. Proteins. PMID 23444097
- Gamblin SJ et al. (1991) Activity and specificity of human aldolases. J Mol Biol. PMID 2056525